TCA cycle, glyoxylate bypass in Ectobacillus JY-23

Genome GCF_023022965.1 (Bacilli); 2 of 2 orthologous groups present.

- AceA, Isocitrate lyase (COG2224; EC 4.1.3.1): MUG87_RS16815 (WP_247083688.1, 425 aa)
  D-threo-isocitrate = glyoxylate + succinate
- AceB, Malate synthase (COG2225; EC 2.3.3.9): MUG87_RS16810 (WP_247083687.1, 526 aa)
  glyoxylate + acetyl-CoA + H2O = (S)-malate + CoA + H(+)
